Organism: Puccinia graminis f. sp. tritici. Proteins placed by automatic annotation (unreviewed entries).

Member: UDP-N-acetylglucosamine--dolichyl-phosphate N-acetylglucosaminephosphotransferase (EC 2.7.8.15). Genes: ALG7_2 (PGT21_027476, A0A5B0PKU2), ALG7_3 (PGT21_028440, A0A5B0QUF1)
  a di-trans,poly-cis-dolichyl phosphate + UDP-N-acetyl-alpha-D-glucosamine = an N-acetyl-alpha-D-glucosaminyl-diphospho-di-trans,poly-cis-dolichol + UMP [RHEA:13289]
Member: alpha-1,6-mannosyl-glycoprotein 6-beta-N-acetylglucosaminyltransferase (EC 2.4.1.155). Genes: PGT21_010077 (A0A5B0LQL1), PGT21_010594 (A0A5B0MKS4)
  N(4)-{beta-D-GlcNAc-(1->2)-[beta-D-GlcNAc-(1->4)]-alpha-D-Man-(1->3)-[beta-D-GlcNAc-(1->2)-alpha-D-Man-(1->6)]-beta-D-Man-(1->4)-beta-D-GlcNAc-(1->4)-beta-D-GlcNAc}-L-asparaginyl-[protein] + UDP-N-acetyl-alpha-D-glucosamine = N(4)-{beta-D-GlcNAc-(1->2)-[beta-D-GlcNAc-(1->4)]-alpha-D-Man-(1->3)-[beta-D-GlcNAc-(1->2)-[beta-D-GlcNAc-(1->6)]-alpha-D-Man-(1->6)]-beta-D-Man-(1->4)-beta-D-GlcNAc-(1->4)-beta-D-GlcNAc}-L-asparaginyl-[protein] + UDP + H(+) [RHEA:16921]
Member: dolichyl-phosphate-mannose--protein mannosyltransferase (EC 2.4.1.109). Genes: PMT2_3 (PGT21_033318, A0A5B0MMK7), PGT21_006599 (A0A5B0N6L5), PGT21_002251 (A0A5B0P1E5), PGT21_003288 (A0A5B0Q4I6), PMT2_4 (PGT21_036880, A0A5B0SLP8)
  a di-trans,poly-cis-dolichyl beta-D-mannosyl phosphate + L-seryl-[protein] = 3-O-(alpha-D-mannosyl)-L-seryl-[protein] + a di-trans,poly-cis-dolichyl phosphate + H(+) [RHEA:17377]
  a di-trans,poly-cis-dolichyl beta-D-mannosyl phosphate + L-threonyl-[protein] = 3-O-(alpha-D-mannosyl)-L-threonyl-[protein] + a di-trans,poly-cis-dolichyl phosphate + H(+) [RHEA:53396]
Member: dolichyl-phosphate beta-D-mannosyltransferase (EC 2.4.1.83). Genes: DPM1_5 (PGT21_033309, A0A5B0P050), DPM1_4 (PGT21_033155, A0A5B0P1B6), DPM1_1 (PGT21_008038, A0A5B0QZX5), DPM1_3 (PGT21_008431, A0A5B0R1S7)
  a di-trans,poly-cis-dolichyl phosphate + GDP-alpha-D-mannose = a di-trans,poly-cis-dolichyl beta-D-mannosyl phosphate + GDP [RHEA:21184]
Member: dolichyl-diphosphooligosaccharide--protein glycotransferase (EC 2.4.99.18). Genes: STT3_2 (PGT21_027181, A0A5B0P0D2), STT3_3 (PGT21_027959, A0A5B0Q704)
  a di-trans,poly-cis-dolichyl diphosphooligosaccharide + L-asparaginyl-[protein] = N(4)-(oligosaccharide-(1->4)-N-acetyl-beta-D-glucosaminyl-(1->4)-N-acetyl-beta-D-glucosaminyl)-L-asparaginyl-[protein] + a di-trans,poly-cis-dolichyl diphosphate + H(+) [RHEA:22980]
Member: GDP-Man:Man1GlcNAc2-PP-dolichol alpha-1,3-mannosyltransferase (EC 2.4.1.132); GDP-Man:Man2GlcNAc2-PP-dolichol alpha-1,6-mannosyltransferase (EC 2.4.1.257). Genes: ALG2_1 (PGT21_030520, A0A5B0PPB3)
  a beta-D-Man-(1->4)-beta-D-GlcNAc-(1->4)-alpha-D-GlcNAc-diphospho-di-trans,poly-cis-dolichol + GDP-alpha-D-mannose = an alpha-D-Man-(1->3)-beta-D-Man-(1->4)-beta-D-GlcNAc-(1->4)-alpha-D-GlcNAc-diphospho-di-trans,poly-cis-dolichol + GDP + H(+) [RHEA:29515]
  an alpha-D-Man-(1->3)-beta-D-Man-(1->4)-beta-D-GlcNAc-(1->4)-alpha-D-GlcNAc-diphospho-di-trans,poly-cis-dolichol + GDP-alpha-D-mannose = an alpha-D-Man-(1->3)-[alpha-D-Man-(1->6)]-beta-D-Man-(1->4)-beta-D-GlcNAc-(1->4)-alpha-D-GlcNAc-diphospho-di-trans,poly-cis-dolichol + GDP + H(+) [RHEA:29519]
Member: GDP-Man:Man2GlcNAc2-PP-dolichol alpha-1,6-mannosyltransferase (EC 2.4.1.257); GDP-Man:Man1GlcNAc2-PP-dolichol alpha-1,3-mannosyltransferase (EC 2.4.1.132). Genes: ALG2_3 (PGT21_030786, A0A5B0PA62)
  an alpha-D-Man-(1->3)-beta-D-Man-(1->4)-beta-D-GlcNAc-(1->4)-alpha-D-GlcNAc-diphospho-di-trans,poly-cis-dolichol + GDP-alpha-D-mannose = an alpha-D-Man-(1->3)-[alpha-D-Man-(1->6)]-beta-D-Man-(1->4)-beta-D-GlcNAc-(1->4)-alpha-D-GlcNAc-diphospho-di-trans,poly-cis-dolichol + GDP + H(+) [RHEA:29519]
  a beta-D-Man-(1->4)-beta-D-GlcNAc-(1->4)-alpha-D-GlcNAc-diphospho-di-trans,poly-cis-dolichol + GDP-alpha-D-mannose = an alpha-D-Man-(1->3)-beta-D-Man-(1->4)-beta-D-GlcNAc-(1->4)-alpha-D-GlcNAc-diphospho-di-trans,poly-cis-dolichol + GDP + H(+) [RHEA:29515]
Member: GDP-Man:Man3GlcNAc2-PP-dolichol alpha-1,2-mannosyltransferase (EC 2.4.1.131). Genes: ALG11_2 (PGT21_013704, A0A5B0QMY4), ALG11_1 (PGT21_013592, A0A5B0RJ58)
  an alpha-D-Man-(1->3)-[alpha-D-Man-(1->6)]-beta-D-Man-(1->4)-beta-D-GlcNAc-(1->4)-alpha-D-GlcNAc-diphospho-di-trans,poly-cis-dolichol + 2 GDP-alpha-D-mannose = an alpha-D-Man-(1->2)-alpha-D-Man-(1->2)-alpha-D-Man-(1->3)-[alpha-D-Man-(1->6)]-beta-D-Man-(1->4)-beta-D-GlcNAc-(1->4)-alpha-D-GlcNAc-diphospho-di-trans,poly-cis-dolichol + 2 GDP + 2 H(+) [RHEA:29523]
Member: dolichyl-P-Man:Man5GlcNAc2-PP-dolichol alpha-1,3-mannosyltransferase (EC 2.4.1.258). Genes: ALG3_3 (PGT21_003136, A0A5B0PWS1), ALG3_2 (PGT21_003016, A0A5B0QM16), ALG3_1 (PGT21_002997, A0A5B0QMR6)
  an alpha-D-Man-(1->2)-alpha-D-Man-(1->2)-alpha-D-Man-(1->3)-[alpha-D-Man-(1->6)]-beta-D-Man-(1->4)-beta-D-GlcNAc-(1->4)-alpha-D-GlcNAc-diphospho-di-trans,poly-cis-dolichol + a di-trans,poly-cis-dolichyl beta-D-mannosyl phosphate = an alpha-D-Man-(1->2)-alpha-D-Man-(1->2)-alpha-D-Man-(1->3)-[alpha-D-Man-(1->3)-alpha-D-Man-(1->6)]-beta-D-Man-(1->4)-beta-D-GlcNAc-(1->4)-alpha-D-GlcNAc-diphospho-di-trans,poly-cis-dolichol + a di-trans,poly-cis-dolichyl phosphate + H(+) [RHEA:29527]
Member: dolichyl-P-Man:Man7GlcNAc2-PP-dolichol alpha-1,6-mannosyltransferase (EC 2.4.1.260). Genes: ALG12_1 (PGT21_015348, A0A5B0LMK8), ALG12_4 (PGT21_017303, A0A5B0QAN5)
  an alpha-D-Man-(1->2)-alpha-D-Man-(1->2)-alpha-D-Man-(1->3)-[alpha-D-Man-(1->2)-alpha-D-Man-(1->3)-alpha-D-Man-(1->6)]-beta-D-Man-(1->4)-beta-D-GlcNAc-(1->4)-alpha-D-GlcNAc-diphospho-di-trans,poly-cis-dolichol + a di-trans,poly-cis-dolichyl beta-D-mannosyl phosphate = an alpha-D-Man-(1->2)-alpha-D-Man-(1->2)-alpha-D-Man-(1->3)-[alpha-D-Man-(1->2)-alpha-D-Man-(1->3)-[alpha-D-Man-(1->6)]-alpha-D-Man-(1->6)]-beta-D-Man-(1->4)-beta-D-GlcNAc-(1->4)-alpha-D-GlcNAc-diphospho-di-trans,poly-cis-dolichol + a di-trans,poly-cis-dolichyl phosphate + H(+) [RHEA:29535]
Member: dolichyl-P-Glc:Glc1Man9GlcNAc2-PP-dolichol alpha-1,3-glucosyltransferase (EC 2.4.1.265). Genes: ALG8_1 (PGT21_031986, A0A5B0MF04), ALG8_2 (PGT21_033085, A0A5B0MZ87)
  an alpha-D-Glc-(1->3)-alpha-D-Man-(1->2)-alpha-D-Man-(1->2)-alpha-D-Man-(1->3)-[alpha-D-Man-(1->2)-alpha-D-Man-(1->3)-[alpha-D-Man-(1->2)-alpha-D-Man-(1->6)]-alpha-D-Man-(1->6)]-beta-D-Man-(1->4)-beta-D-GlcNAc-(1->4)-alpha-D-GlcNAc-diphospho-di-trans,poly-cis-dolichol + a di-trans,poly-cis-dolichyl beta-D-glucosyl phosphate = an alpha-D-Glc-(1->3)-alpha-D-Glc-(1->3)-alpha-D-Man-(1->2)-alpha-D-Man-(1->2)-alpha-D-Man-(1->3)-[alpha-D-Man-(1->2)-alpha-D-Man-(1->3)-[alpha-D-Man-(1->2)-alpha-D-Man-(1->6)]-alpha-D-Man-(1->6)]-beta-D-Man-(1->4)-beta-D-GlcNAc-(1->4)-alpha-D-GlcNAc-diphospho-di-trans,poly-cis-dolichol + a di-trans,poly-cis-dolichyl phosphate + H(+) [RHEA:31307]
Member: ditrans,polycis-polyprenyl diphosphate synthase [(2E,6E)-farnesyl diphosphate specific] (EC 2.5.1.87). Genes: PGT21_010375 (A0A5B0MD41), PGT21_011458 (A0A5B0S2E6)
  n isopentenyl diphosphate + (2E,6E)-farnesyl diphosphate = a di-trans,poly-cis-polyprenyl diphosphate + n diphosphate [RHEA:53008]
Member: dolichyl-phosphate-mannose--protein mannosyltransferase (EC 2.4.1.109). Genes: PGT21_006599 (A0A5B0N7G2), PMT2_2 (PGT21_017102, A0A5B0P9I2), PMT2_1 (PGT21_016091, A0A5B0PKK4), PGT21_017234 (A0A5B0R0W3)
  a di-trans,poly-cis-dolichyl beta-D-mannosyl phosphate + L-threonyl-[protein] = 3-O-(alpha-D-mannosyl)-L-threonyl-[protein] + a di-trans,poly-cis-dolichyl phosphate + H(+) [RHEA:53396]
  a di-trans,poly-cis-dolichyl beta-D-mannosyl phosphate + L-seryl-[protein] = 3-O-(alpha-D-mannosyl)-L-seryl-[protein] + a di-trans,poly-cis-dolichyl phosphate + H(+) [RHEA:17377]
Other members. Genes: PGT21_007756 (A0A5B0LJS5), PGT21_020289 (A0A5B0M5L0), OST1_1 (PGT21_030920, A0A5B0MGS6), PGT21_022127 (A0A5B0MPB0), PGT21_017927 (A0A5B0MRN8), PGT21_016939 (A0A5B0N0U3), ALG9_2 (PGT21_032271, A0A5B0NHZ0), PGT21_005681 (A0A5B0NXM6), PGT21_009804 (A0A5B0NYR2), ALG6_7 (PGT21_028318, A0A5B0P943), ALG6_6 (PGT21_027352, A0A5B0PM71), OST2 (PGT21_019028, A0A5B0PU76), WBP1_1 (PGT21_034478, A0A5B0PZR1), PGT21_010487 (A0A5B0Q538), PGT21_006935 (A0A5B0Q5D2), WBP1_2 (PGT21_035641, A0A5B0QQ31), ALG9_1 (PGT21_028794, A0A5B0RTH9), OST1_2 (PGT21_031581, A0A5B0S231)

Pathway: protein glycosylation (protein modification) in Puccinia graminis f. sp. tritici.
